LPS lipid A biosynthesis in Flavobacterium album

Class: Bacterial outer membrane biogenesis. Proteins placed by automatic annotation (unreviewed entries).

Member: UDP-3-O-(3-hydroxymyristoyl)glucosamine N-acyltransferase (EC 2.3.1.191). Genes: lpxD (HYN59_10380, A0A2S1QYS8), lpxD (HYN59_12310, A0A2S1R2R3)
  a UDP-3-O-[(3R)-3-hydroxyacyl]-alpha-D-glucosamine + a (3R)-hydroxyacyl-[ACP] = a UDP-2-N,3-O-bis[(3R)-3-hydroxyacyl]-alpha-D-glucosamine + holo-[ACP] + H(+) [RHEA:53836]
